Organism: Leptotrichia wadei. Proteins placed by automatic annotation (unreviewed entries).

Sub-pathway: AMP from ADP
Step 1 of 1: adenylate kinase (EC 2.7.4.3). Genes: adk (HMPREF3180_00309, A0A134APN2)
  AMP + ATP = 2 ADP [RHEA:12973]

Sub-pathway: AMP from adenine
Step 1 of 1: adenine phosphoribosyltransferase (EC 2.4.2.7). Genes: apt (HMPREF3180_01113, A0A134ADK4)
  AMP + diphosphate = 5-phospho-alpha-D-ribose 1-diphosphate + adenine [RHEA:16609]

Pathway: AMP biosynthesis via salvage pathway (purine metabolism) in Leptotrichia wadei.
